Ribosome 50S subunit in Aeromicrobium erythreum AR18

Genome GCF_001509405.1 (Actinomycetota); 33 of 33 orthologous groups present.

- RplA, Ribosomal protein L1 (COG0081): Aeryth_RS03535 (WP_067854716.1, 238 aa)
- RplB, Ribosomal protein L2 (COG0090): Aeryth_RS13640 (WP_067859807.1, 275 aa)
- RplC, Ribosomal protein L3 (COG0087): Aeryth_RS13655 (WP_067859816.1, 226 aa)
- RplD, Ribosomal protein L4 (COG0088): Aeryth_RS13650 (WP_067859813.1, 323 aa)
- RplE, Ribosomal protein L5 (COG0094): Aeryth_RS13595 (WP_067859780.1, 186 aa)
- RplF, Ribosomal protein L6P/L9E (COG0097): Aeryth_RS13580 (WP_067859773.1, 180 aa)
- RplI, Ribosomal protein L9 (COG0359): Aeryth_RS17070 (WP_067861074.1, 148 aa)
- RplJ, Ribosomal protein L10 (COG0244): Aeryth_RS03575 (WP_067854740.1, 201 aa)
- RplK, Ribosomal protein L11 (COG0080): Aeryth_RS03530 (WP_067854713.1, 142 aa)
- RplL, Ribosomal protein L7/L12 (COG0222): Aeryth_RS03580 (WP_067854746.1, 130 aa)
- RplM, Ribosomal protein L13 (COG0102): Aeryth_RS13445 (WP_067859709.1, 147 aa)
- RplN, Ribosomal protein L14 (COG0093): Aeryth_RS13605 (WP_056209423.1, 122 aa)
- RplO, Ribosomal protein L15 (COG0200): Aeryth_RS13560 (WP_067859765.1, 146 aa)
- RplP, Ribosomal protein L16/L10AE (COG0197): Aeryth_RS13620 (WP_067859795.1, 140 aa)
- RplQ, Ribosomal protein L17 (COG0203): Aeryth_RS13490 (WP_067859735.1, 197 aa)
- RplR, Ribosomal protein L18 (COG0256): Aeryth_RS13575 (WP_067859771.1, 127 aa)
- RplS, Ribosomal protein L19 (COG0335): Aeryth_RS07360 (WP_067856601.1, 116 aa)
- RplT, Ribosomal protein L20 (COG0292): Aeryth_RS08430 (WP_067857192.1, 130 aa)
- RplU, Ribosomal protein L21 (COG0261): Aeryth_RS11985 (WP_067858960.1, 103 aa)
- RplV, Ribosomal protein L22 (COG0091): Aeryth_RS13630 (WP_083516451.1, 145 aa)
- RplW, Ribosomal protein L23 (COG0089): Aeryth_RS13645 (WP_067859810.1, 100 aa)
- RplX, Ribosomal protein L24 (COG0198): Aeryth_RS13600 (WP_067859786.1, 123 aa)
- RplY, Ribosomal protein L25 (general stress protein Ctc) (COG1825): Aeryth_RS04815 (WP_067855365.1, 223 aa)
- RpmA, Ribosomal protein L27 (COG0211): Aeryth_RS11980 (WP_067858958.1, 84 aa)
- RpmB, Ribosomal protein L28 (COG0227): Aeryth_RS02185 (WP_067854070.1, 78 aa), Aeryth_RS11315 (WP_055965440.1, 61 aa)
- RpmC, Ribosomal protein L29 (COG0255): Aeryth_RS13615 (WP_067859792.1, 74 aa)
- RpmD, Ribosomal protein L30/L7E (COG1841): Aeryth_RS13565 (WP_067859767.1, 60 aa)
- RpmE, Ribosomal protein L31 (COG0254): Aeryth_RS02180 (WP_067854067.1, 87 aa), Aeryth_RS06650 (WP_067856259.1, 68 aa)
- RpmF, Ribosomal protein L32 (COG0333): Aeryth_RS11280 (WP_055965465.1, 61 aa)
- RpmG, Ribosomal protein L33 (COG0267): Aeryth_RS02190 (WP_067854075.1, 56 aa), Aeryth_RS03485 (WP_055964149.1, 56 aa)
- RpmH, Ribosomal protein L34 (COG0230): Aeryth_RS17200 (WP_067862010.1, 45 aa)
- RpmI, Ribosomal protein L35 (COG0291): Aeryth_RS08425 (WP_067857189.1, 64 aa)
- RpmJ, Ribosomal protein L36 (COG0257): Aeryth_RS02165 (WP_023645249.1, 40 aa), Aeryth_RS13515 (WP_008361054.1, 37 aa)
